MapMan bin: Amino acid metabolism > biosynthesis > aspartate family > aspartate-derived amino acids > lysine > LL-diaminopimelate aminotransferase
Species: Asparagus officinalis
Database: MapMan bin assignment (PLAZA 5.0)
Identifier: 4.1.2.2.3.3
Parent bin: Amino acid metabolism > biosynthesis > aspartate family > aspartate-derived amino acids > lysine

Genes assigned to this bin (2):
- evm.TU.AsparagusV1_02.2223.V1.1
- evm.TU.AsparagusV1_08.1118.V1.1
